Pathway: Peptidoglycan biosynthesis - Serratia surfactantfaciens
KEGG pathway ssur00550
Organism: Serratia surfactantfaciens (Prokaryotes > Bacteria > Enterobacteria > Serratia)
Genes are placed on KEGG's reference pathway by orthology. The organism may not use every step.
Only part of this genome's gene assignments is listed here.
Class: Metabolism > Glycan biosynthesis and metabolism

Reactions
UDP-N-acetyl-alpha-D-glucosamine => UDP-N-acetyl-3-(1-carboxyvinyl)-D-glucosamine. Phosphoenolpyruvate + UDP-N-acetyl-alpha-D-glucosamine <=> UDP-N-acetyl-3-(1-carboxyvinyl)-D-glucosamine + Orthophosphate (R00660, EC 2.5.1.7). Catalysed by UDP-N-acetylglucosamine 1-carboxyvinyltransferase: ATE40_018125.
UDP-N-acetylmuramate => UDP-N-acetylmuramoyl-L-alanine. ATP + UDP-N-acetylmuramate + L-Alanine <=> ADP + Orthophosphate + UDP-N-acetylmuramoyl-L-alanine (R03193, EC 6.3.2.8). Catalysed by UDP-N-acetylmuramate--alanine ligase: ATE40_000365.
UDP-N-acetylmuramoyl-L-alanine => UDP-N-acetylmuramoyl-L-alanyl-D-glutamate. ATP + UDP-N-acetylmuramoyl-L-alanine + D-Glutamate <=> ADP + Orthophosphate + UDP-N-acetylmuramoyl-L-alanyl-D-glutamate (R02783, EC 6.3.2.9). Catalysed by UDP-N-acetylmuramoylalanine--D-glutamate ligase: murD (ATE40_000350).
D-Alanine <=> D-Alanyl-D-alanine. ATP + 2 D-Alanine <=> ADP + Orthophosphate + D-Alanyl-D-alanine (R01150, EC 6.3.2.4). Catalysed by D-alanine-D-alanine ligase: ddl (ATE40_000370), ATE40_003510.
trans,trans-Farnesyl diphosphate => di-trans,poly-cis-Undecaprenyl diphosphate. trans,trans-Farnesyl diphosphate + 8 Isopentenyl diphosphate <=> di-trans,poly-cis-Undecaprenyl diphosphate + 8 Diphosphate (R06447, EC 2.5.1.31). Catalysed by undecaprenyl diphosphate synthase: ATE40_016190.
di-trans,poly-cis-Undecaprenyl diphosphate => di-trans,poly-cis-Undecaprenyl phosphate. di-trans,poly-cis-Undecaprenyl diphosphate + H2O <=> di-trans,poly-cis-Undecaprenyl phosphate + Orthophosphate (R05627, EC 3.6.1.27). Catalysed by undecaprenyl-diphosphatase: ATE40_004935.

Other genes on the map
ATE40_000330: peptidoglycan glycosyltransferase FtsI [K03587; EC 3.4.16.4]
ATE40_017170: penicillin-binding protein 1B [K05365; EC 2.4.99.28, 3.4.16.4]
